One subsystem of EMBL GEMs Eubacterium xylanophilum ATCC 35991, a genome-scale metabolic model of Eubacterium xylanophilum ATCC 35991: 7 reactions and 8 genes.
The model file names no subsystems; reactions are grouped by the subsystem or pathway that their identifiers have in BiGG, VMH, KEGG or MetaCyc, so a group may be only a fragment of its pathway.

1. Alanine racemase, EC 5.1.1.1
   L-Alanine ⇌ D-Alanine  (cytosol)
   Genes: WP_026835736.1

2. L-alanine transaminase, EC 2.6.1.2
   2-Oxoglutarate + L-Alanine ⇌ L-Glutamate + Pyruvate  (cytosol)
   Genes: WP_026834360.1

3. Aspartate transaminase, EC 2.6.1.1
   2-Oxoglutarate + L-Aspartate ⇌ L-Glutamate + Oxaloacetate  (cytosol)
   Genes: WP_026834537.1 or WP_026835475.1

4. Aspartate semialdehyde dehydrogenase  irreversible, EC 1.2.1.11
   4-Phospho-L-aspartate + H+ + NADPH → L-Aspartate 4-semialdehyde + NADP+ + Phosphate  (cytosol)
   Genes: WP_026835298.1

5. Asparagine synthase (glutamine-hydrolysing), EC 6.3.5.4
   L-Aspartate + ATP + L-Glutamine + H2O → AMP + L-Asparagine + L-Glutamate + H+ + Diphosphate  (cytosol)
   Genes: WP_026834426.1

6. Asparagine synthetase, EC 6.3.1.1
   L-Aspartate + ATP + Ammonium → AMP + L-Asparagine + H+ + Diphosphate  (cytosol)
   Genes: WP_026835588.1

7. L-aspartate oxidase, EC 1.4.3.2
   L-Aspartate + H2O + O2 → Hydrogen peroxide + Ammonium + Oxaloacetate  (cytosol)
   Genes: WP_026834928.1

Subsystem: Alanine and Aspartate Metabolism